One subsystem of EMBL GEMs Bartonella doshiae NCTC 12862 ATCC 700133, a genome-scale metabolic model of Bartonella doshiae NCTC 12862 ATCC 700133: 4 reactions and 2 genes.
The model file names no subsystems; reactions are grouped by the subsystem or pathway that their identifiers have in BiGG, VMH, KEGG or MetaCyc, so a group may be only a fragment of its pathway.

reaction | equation | compartment | EC | gene rule | PMID
GLYCL 2 | CO2 + 5,10-Methylenetetrahydrofolate + NADH + Ammonium -> Glycine + NAD+ + 5,6,7,8-Tetrahydrofolate | cytosol | 2.1.2.10 | WP_004856077.1 | -
Carboxylic acid dissociation | CO2 + H2O <-> Carbonic acid | cytosol | - | WP_004856298.1 | -
Nitrate reductase (Menaquinol-8) (periplasm) | Menaquinol 8 [cytosol] + Nitrate [periplasm] -> Menaquinone 8 [cytosol] + H2O [periplasm] + Nitrite [periplasm] | several | 1.7.99.4 | - | -
Nitrite Reductase (Menaquinole-8, periplasm) | 3 Menaquinol 8 [cytosol] + 2 H+ [periplasm] + Nitrite [periplasm] -> 3 Menaquinone 8 [cytosol] + 2 H2O [periplasm] + Ammonium [periplasm] | several | - | - | -

Genes: WP_004856077.1, WP_004856298.1

Subsystem: Nitrogen metabolism